NAD(+) biosynthesis in Halorubrum lacusprofundi ATCC 49239

Class: Cofactor biosynthesis. Proteins placed by automatic annotation (unreviewed entries).

Sub-pathway: NAD(+) from deamido-NAD(+) (ammonia route)
Step 1 of 1: NAD(+) synthase (EC 6.3.1.5). Genes: nadE (Hlac_0090, B9LQU4)
  deamido-NAD(+) + NH4(+) + ATP = AMP + diphosphate + NAD(+) + H(+) [RHEA:21188]
